Organism: Flavobacterium araucananum. Proteins placed by automatic annotation (unreviewed entries).

Member: UDP-3-O-(3-hydroxymyristoyl)glucosamine N-acyltransferase (EC 2.3.1.191). Genes: lpxD (B0A64_10510, A0A227PBU2), lpxD (B0A64_08810, A0A227PCX5)
  a UDP-3-O-[(3R)-3-hydroxyacyl]-alpha-D-glucosamine + a (3R)-hydroxyacyl-[ACP] = a UDP-2-N,3-O-bis[(3R)-3-hydroxyacyl]-alpha-D-glucosamine + holo-[ACP] + H(+) [RHEA:53836]

Pathway: LPS lipid A biosynthesis (bacterial outer membrane biogenesis) in Flavobacterium araucananum.
